Organism: Aquilegia oxysepala
Source: MapMan bin assignment (PLAZA 5.0)

Genes assigned to this bin (4):
Aqoxy7G00851, Aqoxy6G00072, Aqoxy7G01319, Aqoxy3G02706

MapMan bin: Vesicle trafficking > post-Golgi trafficking > vesicle tethering > RAB-GTPase activities > D-class RAB GTPase
Identifier: 22.3.4.1.4
Parent bin: Vesicle trafficking > post-Golgi trafficking > vesicle tethering > RAB-GTPase activities
